IMP biosynthesis via salvage pathway in Tropicimonas sediminicola

Class: Purine metabolism. Proteins placed by automatic annotation (unreviewed entries).

Sub-pathway: IMP from hypoxanthine
Step 1 of 1: hypoxanthine phosphoribosyltransferase (EC 2.4.2.8). Genes: SAMN05421757_10246 (A0A239EAF9)
  IMP + diphosphate = hypoxanthine + 5-phospho-alpha-D-ribose 1-diphosphate [RHEA:17973]
  GMP + diphosphate = guanine + 5-phospho-alpha-D-ribose 1-diphosphate [RHEA:25424]
